Signaling by Type 1 Insulin-like Growth Factor 1 Receptor (IGF1R)

Organism: Saccharomyces cerevisiae
Source: Reactome R-SCE-2404192; GO: insulin-like growth factor receptor signaling pathway (GO:0048009)

Inferred computationally, by protein orthology, from the curated human pathway; names of forms and residue numbers follow that pathway's proteins.

PMID: 21042815, 20975071, 18927274, 20098959, 17598937, 22044904, 22649417

Parent pathway: Signaling by Receptor Tyrosine Kinases
Sub-pathways:
- IGF1R signaling cascade

Participating genes (sub-pathways included) (3): PDE2, PKH2, SCH9